Glycine, serine and threonine metabolism - Fusobacterium gonidiaformans
KEGG pathway fgo00260
Organism: Fusobacterium gonidiaformans (Prokaryotes > Bacteria > Fusobacteriota > Fusobacterium)
Derived from the reference map by orthology, which does not show that the pathway is active here.
Class: Metabolism > Amino acid metabolism

Reactions:
  L-Serine => Pyruvate. L-Serine <=> Pyruvate + Ammonia (R00220, EC 4.3.1.17, 4.3.1.19). Catalysed by L-serine dehydratase: C4N16_03770; threonine dehydratase: C4N16_03435.
  L-Threonine <=> Glycine. L-Threonine <=> Glycine + Acetaldehyde (R00751, EC 4.1.2.48). Catalysed by threonine aldolase: C4N16_07070.
  Glycine <=> L-Allothreonine. L-Allothreonine <=> Glycine + Acetaldehyde (R06171, EC 4.1.2.48). Catalysed by threonine aldolase: C4N16_07070.
  L-Allothreonine => L-2-Amino-3-oxobutanoic acid. L-Allothreonine + NADP+ <=> L-2-Amino-3-oxobutanoic acid + NADPH + H+ (R10851, EC 1.1.1.381). Catalysed by 3-hydroxy acid dehydrogenase / malonic semialdehyde reductase: C4N16_05110.
  L-Threonine => 2-Oxobutanoate. L-Threonine <=> 2-Oxobutanoate + Ammonia (R00996, EC 4.3.1.19). Catalysed by threonine dehydratase: C4N16_03435.
  L-Serine => Phosphatidylserine. CDP-diacylglycerol + L-Serine <=> CMP + Phosphatidylserine (R01800, EC 2.7.8.8). Catalysed by CDP-diacylglycerol---serine O-phosphatidyltransferase: pssA (C4N16_06665).
  2-Phospho-D-glycerate <=> 3-Phospho-D-glycerate (R01518, EC 5.4.2.11, 5.4.2.12). Catalysed by 2,3-bisphosphoglycerate-dependent phosphoglycerate mutase: C4N16_01040; 2,3-bisphosphoglycerate-independent phosphoglycerate mutase: C4N16_03140.
